One subsystem of 263819.5 (emmamglass/ProbioticsAndWomensHealth), a genome-scale metabolic model of Yersinia aleksiciae: 6 reactions and 9 genes.
The model file names no subsystems; reactions are grouped by the subsystem or pathway that their identifiers have in BiGG, VMH, KEGG or MetaCyc, so a group may be only a fragment of its pathway.
Identifiers like yak:ACZ76_15240 are KEGG genes, often of other species, which seem to stand in for this genome's matching genes.

1. 2-Oxoadipate Dehydrogenase Complex, EC 1.2.4.2, 1.8.1.4, 2.3.1.61
   2-Oxoadipate + NAD + CoA <=> NADH + CO2 + Glutaryl-CoA  (cytosol)
   Genes: yak:ACZ76_15240

2. Hydorogen-peroxide:hydrogen-peroxide oxidoreductase, EC 1.11.1.21, 1.11.1.6
   2 3-Hydroxyanthranilate + 4 O2 => 2 O2- + Cinnavalininate + 2 H2O2 + 2 H+  (cytosol)
   Genes: yak:ACZ76_15665

3. 2-Aminomuconate Aminohydrolase, EC 3.5.99.5
   o-Aminomuconate + H2O => 4-Oxalocrotonate + NH3  (cytosol)
   Genes: ctm:Cabther_A0369 or sufl:FIL70_14010

4. Indolepyruvate Decarboxylase, EC 4.1.1.43, 4.1.1.74
   Indolepyruvate + H+ <=> Indoleacetaldehyde + CO2  (cytosol)
   Genes: yak:ACZ76_03060

5. Indole Acetamide Hydrolase, EC 3.5.1.4
   Indole-3-acetamide + H2O => Indoleacetate + NH3  (cytosol)
   Genes: yin:CH53_3717 or lagg:B0E33_10030 or cad:Curi_c17470

6. 3-Indoleacetonitrile aminohydrolase, EC 3.5.5.1
   3-Indoleacetonitrile + 2 H2O <=> NH3 + Indoleacetate  (cytosol)
   Genes: pat:Patl_0189

Subsystem: Tryptophan metabolism